Hypericibacter-adhaerens (paromita98/RECONSTRUCTION-OF-GENOME-SCALE-METABOLIC-MODEL): 1,4-dichlorobenzene degradation
Organism: Hypericibacter adhaerens
7 reactions.

1. 3-oxoadipate:NAD+ oxidoreductase (rxn02141_c0), EC 1.3.1.32
   H+ + NADH + Maleylacetate -> NAD + 3-Oxoadipate  (cytosol)

2. 3-oxoadipate:NADP+ oxidoreductase (rxn02142_c0), EC 1.3.1.32
   H+ + NADPH + Maleylacetate -> NADP + 3-Oxoadipate  (cytosol)

3. rxn04646 (rxn04646_c0), EC 1.14.12.26
   H+ + O2 + NADH + Trichlorobenzene A -> NAD + 3,4,6-Trichloro-cis-1,2-dihydroxycyclohexa-3,5-diene  (cytosol)

4. rxn04671 (rxn04671_c0), EC 1.14.12.26
   H+ + O2 + NADH + Chlorobenzene -> NAD + 3-Chloro-cis-1,2-dihydroxycyclohexa-3,5-diene  (cytosol)

5. maleylacetate reductase (rxn16086_c0), EC 1.3.1.32
   H+ + NADH + 5-Methylmaleylacetate -> NAD + 2-Methyl-3-oxoadipate  (cytosol)

6. RXN-9853 (rxn25893_c0), EC 1.14.12.26
   H+ + O2 + NADH + 1,3-Dichlorobenzene -> NAD + (1R,2S)-3,5-dichlorocyclohexa-3,5-diene-1,2-diol  (cytosol)

7. RXN-9878 (rxn25906_c0), EC 1.14.12.26
   H+ + O2 + NADH + o-Dichlorobenzene -> NAD + (1R,2S)-3,4-dichlorocyclohexa-3,5-diene-1,2-diol  (cytosol)